# D-Amino acid metabolism - Aciduricibacillus chroicocephali
KEGG pathway achp00470
Organism: Aciduricibacillus chroicocephali (Prokaryotes > Bacteria > Bacilli > Aciduricibacillus)
Genes are placed on KEGG's reference pathway by orthology. The organism may not use every step.
Only part of this genome's gene assignments is listed here.
Class: Metabolism > Metabolism of other amino acids

Reactions:
- L-Histidine <=> D-Histidine (R12313, EC 5.1.1.24). Catalysed by histidine racemase: QR721_11240.
- L-Alanine <=> D-Alanine (R00401, EC 5.1.1.1). Catalysed by alanine racemase: alr (QR721_02590).
- D-Alanine => D-Alanyl-D-alanine. ATP + 2 D-Alanine <=> ADP + Orthophosphate + D-Alanyl-D-alanine (R01150, EC 6.3.2.4). Catalysed by D-alanine-D-alanine ligase: QR721_07275.
- L-Aspartate <=> D-Aspartate (R00491, EC 5.1.1.13). Catalysed by aspartate racemase: QR721_01365.
- D-Glutamate => UDP-N-acetylmuramoyl-L-alanyl-D-glutamate. ATP + UDP-N-acetylmuramoyl-L-alanine + D-Glutamate <=> ADP + Orthophosphate + UDP-N-acetylmuramoyl-L-alanyl-D-glutamate (R02783, EC 6.3.2.9). Catalysed by UDP-N-acetylmuramoylalanine--D-glutamate ligase: murD (QR721_05615).
- L-Glutamate <=> D-Glutamate (R00260, EC 5.1.1.3). Catalysed by glutamate racemase: racE (QR721_08710).
- D-Serine <=> Pyruvate. D-Serine <=> Pyruvate + Ammonia (R00221, EC 4.3.1.18). Catalysed by D-serine dehydratase: QR721_06790.
- meso-2,6-Diaminoheptanedioate => L-Lysine. meso-2,6-Diaminoheptanedioate <=> L-Lysine + CO2 (R00451, EC 4.1.1.20). Catalysed by diaminopimelate decarboxylase: lysA (QR721_07385).
